Glycolysis in Desulforamulus aeronauticus DSM 10349

Class: Carbohydrate degradation. Proteins placed by automatic annotation (unreviewed entries).

Sub-pathway: D-glyceraldehyde 3-phosphate and glycerone phosphate from D-glucose
Step 1 of 4: hexokinase (EC 2.7.1.1). Genes: SAMN02745123_03254 (A0A1M6VLW3)
  D-fructose + ATP = D-fructose 6-phosphate + ADP + H(+) [RHEA:16125]
Step 2 of 4: glucose-6-phosphate isomerase (EC 5.3.1.9). Genes: pgi (SAMN02745123_02695, A0A1M6UDT6)
  alpha-D-glucose 6-phosphate = beta-D-fructose 6-phosphate [RHEA:11816]
Step 3 of 4: 6-phosphofructokinase (EC 2.7.1.11). Genes: pfkA (SAMN02745123_00071, A0A1M6NDA4), pfkA (SAMN02745123_01321, A0A1M6R682)
  beta-D-fructose 6-phosphate + ATP = beta-D-fructose 1,6-bisphosphate + ADP + H(+) [RHEA:16109]

Sub-pathway: D-glyceraldehyde 3-phosphate from glycerone phosphate
Step 1 of 1: triose-phosphate isomerase (EC 5.3.1.1). Genes: tpiA (SAMN02745123_03019, A0A1M6V332)
  D-glyceraldehyde 3-phosphate = dihydroxyacetone phosphate [RHEA:18585]

Sub-pathway: pyruvate from D-glyceraldehyde 3-phosphate
Step 2 of 5: phosphoglycerate kinase (EC 2.7.2.3). Genes: pgk (SAMN02745123_03020, A0A1M6V2Y7)
  (2R)-3-phosphoglycerate + ATP = (2R)-3-phospho-glyceroyl phosphate + ADP [RHEA:14801]
Step 3 of 5: phosphoglycerate mutase (2,3-diphosphoglycerate-dependent) (EC 5.4.2.11); phosphoglycerate mutase (2,3-diphosphoglycerate-independent) (EC 5.4.2.12). Genes: gpmI (SAMN02745123_03018, A0A1M6V2V8)
  (2R)-2-phosphoglycerate = (2R)-3-phosphoglycerate [RHEA:15901]
Step 4 of 5: phosphopyruvate hydratase (EC 4.2.1.11). Genes: SAMN02745123_01619 (A0A1M6RU37), SAMN02745123_03017 (A0A1M6V3D3)
  (2R)-2-phosphoglycerate = phosphoenolpyruvate + H2O [RHEA:10164]
Step 5 of 5: pyruvate kinase (EC 2.7.1.40). Genes: SAMN02745123_01320 (A0A1M6R6C7), SAMN02745123_01616 (A0A1M6RTL8)
  pyruvate + ATP = phosphoenolpyruvate + ADP + H(+) [RHEA:18157]

Not placed at a step:
Other members. Genes: SAMN02745123_03572 (A0A1M6WDM1)
